EMBL GEMs Anaerocolumna xylanovorans DSM 12503: Inorganic Ion Transport and Metabolism
Organism: Anaerocolumna xylanovorans DSM 12503
28 reactions and 17 genes.
The model file names no subsystems; reactions are grouped by the subsystem or pathway that their identifiers have in BiGG, VMH, KEGG or MetaCyc, so a group may be only a fragment of its pathway.

- Calcium [cytosol] + H+ [periplasm] → H+ [cytosol] + Calcium [periplasm]. Calcium (Ca+2) transport out via proton antiport (periplasm), encoded by WP_073589615.1.
- H+ [cytosol] + 2 Chloride [periplasm] → 2 Chloride [cytosol] + H+ [periplasm]. Chloride transport out via proton antiport (2:1) (periplasm), no gene assigned.
- Co2+ [cytosol] + H+ [periplasm] → H+ [cytosol] + Co2+ [periplasm]. Cobalt (Co+2) transport out via proton antiport (periplasm), encoded by WP_073591109.1.
- Reduced FMN + Methanesulfonate + O2 → Formaldehyde + FMN + H+ + H2O + Sulfite in the cytosol. FMNH2-dependent monooxygenase (methanesulfonate) (EC 1.14.14.5), no gene assigned.
- ATP [cytosol] + H2O [cytosol] + Fe-enterobactin [periplasm] → ADP [cytosol] + Fe-enterobactin [cytosol] + H+ [cytosol] + Phosphate [cytosol]. Fe-enterobactin transport via ABC system (periplasm) (EC 3.6.3.34), no gene assigned.
- 2 Fe-enterobactin + Reduced riboflavin → 2 Enterochelin + 2 Fe2+ + 2 H+ + Riboflavin in the cytosol. Fe-enterobactin reduction (Fe(III)-unloading), no gene assigned.
- Fe2+ [cytosol] + H+ [periplasm] → H+ [cytosol] + Fe2+ [periplasm]. Iron (Fe+2) transport out via proton antiport (periplasm), encoded by WP_073591109.1.
- ATP [cytosol] + H2O [cytosol] + Fe2+ [periplasm] → ADP [cytosol] + Fe2+ [cytosol] + H+ [cytosol] + Phosphate [cytosol]. Iron (II) transport via ABC system (periplasm), encoded by WP_073587954.1 or WP_073588355.1 or WP_073590291.1.
- Enterochelin [periplasm] + H+ [periplasm] → H+ [cytosol] + Enterochelin [extracellular space]. Enterochelin transport (secretion periplasm), no gene assigned.
- H+ [periplasm] + Potassium [periplasm] → H+ [cytosol] + Potassium [cytosol]. Potassium transport in via proton symport (periplasm), encoded by WP_073587066.1.
- ATP [cytosol] + H2O [cytosol] + Magnesium [periplasm] → ADP [cytosol] + H+ [cytosol] + Magnesium [cytosol] + Phosphate [cytosol]. Magnesium (Mg+2) ABC transporter (ubtake, periplasm) (EC 3.6.3.2), encoded by WP_073588560.1 or WP_073589679.1.
- Mn2+ [cytosol] + H+ [periplasm] → H+ [cytosol] + Mn2+ [periplasm]. Manganese (Mn+2) transport out via proton antiport (periplasm), encoded by WP_073591109.1.
- ATP [cytosol] + H2O [cytosol] + Molybdate [periplasm] → ADP [cytosol] + H+ [cytosol] + Molybdate [cytosol] + Phosphate [cytosol]. Molybdate transport via ABC system (periplasm) (EC 3.6.3.29), encoded by WP_073591030.1 and WP_073591031.1 and WP_073591032.1 and WP_073591096.1.
- Nitrous oxide [periplasm] ⇌ Nitrous oxide [cytosol]. Nitrious oxide transport (diffusion), spontaneous (no gene).
- Ammonium [periplasm] ⇌ Ammonium [cytosol]. Ammonia reversible transport (periplasm), spontaneous (no gene).
- H+ [periplasm] + Phosphate [periplasm] ⇌ H+ [cytosol] + Phosphate [cytosol]. Phosphate reversible transport via symport (periplasm), encoded by WP_073591256.1.
- ATP [cytosol] + H2O [cytosol] + Salmochelin-S4-Fe-III [periplasm] → ADP [cytosol] + H+ [cytosol] + Phosphate [cytosol] + Salmochelin-S4-Fe-III [cytosol]. Salmochelin S4 Fe III transport via ABC system periplasm, no gene assigned.
- Reduced riboflavin + 2 Salmochelin-S4-Fe-III → 2 Fe2+ + 2 H+ + Riboflavin + 2 Salmochelin-S4 in the cytosol. Salmochelin S4 Fe III reduction Fe III unloading, no gene assigned.
- H+ [periplasm] + Salmochelin-S4 [periplasm] → H+ [cytosol] + Salmochelin-S4 [extracellular space]. Salmochelin S4 transport secretion periplasm, no gene assigned.
- ATP [cytosol] + H2O [cytosol] + Sulfate [periplasm] → ADP [cytosol] + H+ [cytosol] + Phosphate [cytosol] + Sulfate [cytosol]. Sulfate transport via ABC system (periplasm) (EC 3.6.3.25), encoded by WP_073591030.1 and WP_073591031.1 and WP_073591032.1 and WP_073591096.1.
- ATP [cytosol] + H2O [cytosol] + Thiosulfate [periplasm] → ADP [cytosol] + H+ [cytosol] + Phosphate [cytosol] + Thiosulfate [cytosol]. Thiosulfate transport via ABC system (periplasm) (EC 3.6.3.25), encoded by WP_073591030.1 and WP_073591031.1 and WP_073591032.1 and WP_073591096.1.
- Zinc [cytosol] + H+ [periplasm] → H+ [cytosol] + Zinc [periplasm]. Zinc (Zn+2) transport out via proton antiport (periplasm), encoded by WP_073591109.1.
- Cadmium [cytosol] + H+ [periplasm] → H+ [cytosol] + Cadmium [periplasm]. Cadmium (Cd+2) transport out via proton antiport (periplasm), encoded by WP_073591109.1.
- Cadmium [periplasm] → Cadmium [cytosol]. Cadmium (+2) transport in via permease (no H+), no gene assigned.
- ATP [cytosol] + Cu2+ [cytosol] + H2O [cytosol] → ADP [cytosol] + H+ [cytosol] + Phosphate [cytosol] + Cu2+ [periplasm]. Copper (Cu+2) ABC transporter (periplasm) (EC 3.6.3.4), encoded by WP_073587639.1.
- Cu2+ [periplasm] → Cu2+ [cytosol]. Copper transport in via permease (no H+), no gene assigned.
- Nickel [cytosol] + H+ [periplasm] → H+ [cytosol] + Nickel [periplasm]. Nickle (Ni+2) transport out via proton antiport (periplasm), encoded by WP_073591109.1.
- ATP [cytosol] + H2O [cytosol] + Nickel [periplasm] → ADP [cytosol] + H+ [cytosol] + Nickel [cytosol] + Phosphate [cytosol]. Nickel transport via ABC system (uptake, periplasm) (EC 3.6.3.24), encoded by WP_073590597.1 and WP_073590627.1 and WP_084558781.1.

Genes: WP_073589615.1, WP_073591109.1, WP_073587639.1, WP_073587954.1, WP_073588355.1, WP_073590291.1, WP_073587066.1, WP_073588560.1, WP_073589679.1, WP_073591030.1, WP_073591031.1, WP_073591032.1, WP_073591096.1, WP_073590597.1, WP_073590627.1, WP_084558781.1, WP_073591256.1